Organism: Chromochloris zofingiensis
Source: CzofingiensisCyc enzyme list, placed on PMN pathways by enzyme name (computationally predicted pathway/genome database)

Reaction steps:
1. chorismate => isochorismate (EC 5.4.4.2)
   no enzyme is linked to this step in the database
2. H+ + isochorismate + 2-oxoglutarate => (1R,2S,5S,6S)-2-succinyl-5-enolpyruvyl-6-hydroxycyclohex-3-ene-1-carboxylate + CO2 (EC 2.2.1.9)
   enzyme: 2-succinyl-5-enolpyruvyl-6-hydroxy-3-cyclohexene-1-carboxylate synthase, encoded by Cz03g35060
3. (1R,2S,5S,6S)-2-succinyl-5-enolpyruvyl-6-hydroxycyclohex-3-ene-1-carboxylate => (1R,6R)-6-hydroxy-2-succinylcyclohexa-2,4-diene-1-carboxylate + pyruvate (EC 4.2.99.20)
   enzyme: (1R,6R)-2-succinyl-6-hydroxy-2,4-cyclohexadiene-1-carboxylate synthase, encoded by Cz03g35060
4. (1R,6R)-6-hydroxy-2-succinylcyclohexa-2,4-diene-1-carboxylate => 2-succinylbenzoate + H2O (EC 4.2.1.113)
   enzyme: o-succinylbenzoate synthase, encoded by Cz03g35060
5. 2-succinylbenzoate + coenzyme A + ATP => 4-(2'-carboxyphenyl)-4-oxobutyryl-CoA + AMP + diphosphate (EC 6.2.1.26)
   no enzyme is linked to this step in the database
6. H+ + 4-(2'-carboxyphenyl)-4-oxobutyryl-CoA => 1,4-dihydroxy-2-naphthoyl-CoA + H2O (EC 4.1.3.36)
   enzyme: 1,4-dihydroxy-2-naphthoyl-CoA synthase, encoded by Cz04g19010
7. 1,4-dihydroxy-2-naphthoyl-CoA + H2O => H+ + 1,4-dihydroxy-2-naphthoate + coenzyme A (EC 3.1.2.28)
   enzyme: 1,4-dihydroxy-2-naphthoyl-CoA hydrolase, encoded by Cz03g35060

Genes (2): Cz03g35060, Cz04g19010

Pathway name: 2-carboxy-1,4-naphthoquinol biosynthesis

Identifier: PWY-5837
Pathway class: 1,4-Dihydroxy-2-Naphthoate Biosynthesis
Part of: superpathway of phylloquinol biosynthesis
Linked pathways: 1,4-dihydroxy-2-naphthoate -> demethylmenaquinol-8 biosynthesis I
Evidence in the reference record: experimental

Summary (from the reference record of this pathway):
2-carboxy-1,4-naphthoquinol is a branch point metabolite leading to the biosynthesis of menaquinone (vitamin K2, in bacteria), phylloquinone (vitamin K1 in plants), and many plant pigments, including some two-ring naphthoquinones (such as lawsone and juglone) and the three-ring anthraquinones (such as alizarin and munjistin). These pigments are mostly found in Rubiaceae, where at least some of them are phytoalexins involved in plant defense. Many of these pigments were used as dyes since the early human history. The benzenoid ring (or A ring) of 1,4-dihydroxy-2-naphthoate is derived from chorismate, derived via the shikimate pathway. The quinone ring (or B ring) is formed by addition of 2-oxoglutarate.
